Chorismate biosynthesis in Rodentibacter trehalosifermentans

Class: Metabolic intermediate biosynthesis. Proteins placed by automatic annotation (unreviewed entries).

Sub-pathway: chorismate from D-erythrose 4-phosphate and phosphoenolpyruvate
Step 1 of 7: 3-deoxy-7-phosphoheptulonate synthase (EC 2.5.1.54). Genes: BKK52_07680 (A0A1V3J066)
  D-erythrose 4-phosphate + phosphoenolpyruvate + H2O = 7-phospho-2-dehydro-3-deoxy-D-arabino-heptonate + phosphate [RHEA:14717]
Step 2 of 7: 3-dehydroquinate synthase (EC 4.2.3.4). Genes: aroB (BKK52_08075, A0A1V3IQD9)
  7-phospho-2-dehydro-3-deoxy-D-arabino-heptonate = 3-dehydroquinate + phosphate [RHEA:21968]
Step 3 of 7: 3-dehydroquinate dehydratase (EC 4.2.1.10). Genes: aroQ (BKK52_07905, A0A1V3IQD7)
  3-dehydroquinate = 3-dehydroshikimate + H2O [RHEA:21096]
Step 4 of 7: shikimate dehydrogenase (NADP(+)) (EC 1.1.1.25). Genes: aroE (BKK52_07010, A0A1V3IZV5)
  shikimate + NADP(+) = 3-dehydroshikimate + NADPH + H(+) [RHEA:17737]
Step 5 of 7: shikimate kinase (EC 2.7.1.71). Genes: aroK (BKK52_08080, A0A1V3IQK4)
  shikimate + ATP = 3-phosphoshikimate + ADP + H(+) [RHEA:13121]
Step 6 of 7: 3-phosphoshikimate 1-carboxyvinyltransferase (EC 2.5.1.19). Genes: aroA (BKK52_06620, A0A1V3J051)
  3-phosphoshikimate + phosphoenolpyruvate = 5-O-(1-carboxyvinyl)-3-phosphoshikimate + phosphate [RHEA:21256]
Step 7 of 7: chorismate synthase (EC 4.2.3.5). Genes: aroC (BKK52_04055, A0A1V3IPZ2)
  5-O-(1-carboxyvinyl)-3-phosphoshikimate = chorismate + phosphate [RHEA:21020]
